Clusters of the STRING functional association network
Organism: Flavobacterium johnsoniae UW101

Mostly uncharacterized, incl. Sulphur transport, and Aerobic electron transport chain: FJOH_RS14965, FJOH_RS14970, FJOH_RS14975, FJOH_RS14980, FJOH_RS14995, FJOH_RS15780, FJOH_RS15785, Fjoh_3043, FJOH_RS15795, FJOH_RS15800, prmA, FJOH_RS18145, FJOH_RS18150, FJOH_RS18155, FJOH_RS18160, FJOH_RS18165, FJOH_RS18175, FJOH_RS18180, FJOH_RS18185, FJOH_RS18190, FJOH_RS24525, FJOH_RS24530, FJOH_RS24535, FJOH_RS24540, FJOH_RS24550, FJOH_RS25170, FJOH_RS25175, FJOH_RS25180, FJOH_RS25185, FJOH_RS25190, FJOH_RS25195, FJOH_RS25200, cydB, FJOH_RS25210, FJOH_RS25215, FJOH_RS25225, FJOH_RS25230, FJOH_RS25235, FJOH_RS25245, FJOH_RS25250, FJOH_RS25255
Mostly uncharacterized, incl. WYL domain, and YhhN family: FJOH_RS14965, FJOH_RS14970, FJOH_RS14975, FJOH_RS14980, FJOH_RS14995, FJOH_RS15780, FJOH_RS15785, Fjoh_3043, FJOH_RS15795, FJOH_RS15800, prmA, FJOH_RS18145, FJOH_RS18150, FJOH_RS18155, FJOH_RS18160, FJOH_RS18165, FJOH_RS18175, FJOH_RS18180, FJOH_RS18185, FJOH_RS18190, FJOH_RS24525, FJOH_RS24530, FJOH_RS24535, FJOH_RS24540, FJOH_RS24550
Mostly uncharacterized, incl. YhhN family, and Chaperone binding: FJOH_RS14965, FJOH_RS14970, FJOH_RS14975, FJOH_RS14980, FJOH_RS14995, prmA, FJOH_RS18145, FJOH_RS18150, FJOH_RS18155, FJOH_RS18160, FJOH_RS18165, FJOH_RS18175, FJOH_RS18180, FJOH_RS18185, FJOH_RS18190
Mixed, incl. YhhN family, and Chaperone binding: prmA, FJOH_RS18145, FJOH_RS18150, FJOH_RS18155, FJOH_RS18160, FJOH_RS18165
Mixed, incl. Uncharacterised protein family UPF0324, prokaryote, and Hedgehog signalling/DD-peptidase zinc-binding domain superfamily: FJOH_RS14965, FJOH_RS14970, FJOH_RS14975, FJOH_RS14980, FJOH_RS14995
Mixed, incl. WYL domain, and NRAMP family: FJOH_RS15780, FJOH_RS15785, Fjoh_3043, FJOH_RS15795, FJOH_RS15800, FJOH_RS24525, FJOH_RS24530, FJOH_RS24535, FJOH_RS24540, FJOH_RS24550
Mixed, incl. NRAMP family, and Establishment of competence for transformation: FJOH_RS15780, FJOH_RS15785, Fjoh_3043, FJOH_RS15795, FJOH_RS15800
DNA recombination and repair protein RecA-like, ATP-binding domain, and RecF/RecN/SMC, N-terminal: FJOH_RS04220, radA, recA, recN, FJOH_RS24495
Mixed, incl. WYL domain, and SprB repeat: FJOH_RS24525, FJOH_RS24530, FJOH_RS24535, FJOH_RS24540, FJOH_RS24550
Mixed, incl. Sulphur transport, and Aerobic electron transport chain: FJOH_RS25170, FJOH_RS25175, FJOH_RS25180, FJOH_RS25185, FJOH_RS25190, FJOH_RS25195, FJOH_RS25200, cydB, FJOH_RS25210, FJOH_RS25215, FJOH_RS25225, FJOH_RS25230, FJOH_RS25235, FJOH_RS25245, FJOH_RS25250, FJOH_RS25255
Sulphur transport, and Helix_turn_helix, cAMP Regulatory protein: FJOH_RS25170, FJOH_RS25175, FJOH_RS25225, FJOH_RS25230, FJOH_RS25235
Mixed, incl. Aerobic electron transport chain, and dUMP metabolic process: FJOH_RS25180, FJOH_RS25185, FJOH_RS25190, FJOH_RS25195, FJOH_RS25200, cydB, FJOH_RS25210, FJOH_RS25215
Mostly uncharacterized, incl. DNA methylation on cytosine, and Phosphorylase superfamily: dcm, FJOH_RS03425, FJOH_RS03430, FJOH_RS03435, FJOH_RS03440, FJOH_RS03445, FJOH_RS03450, FJOH_RS14510, FJOH_RS14515, FJOH_RS27245, FJOH_RS14525, FJOH_RS14530, FJOH_RS14535, FJOH_RS14540, FJOH_RS16805, FJOH_RS18335
Mixed, incl. Amino acid/polyamine transporter I, and Peptidase M23: FJOH_RS14510, FJOH_RS14515, FJOH_RS27245, FJOH_RS14525, FJOH_RS14530, FJOH_RS14540
Mixed, incl. Restriction endonuclease type II-like, and Helix-turn-helix domain: FJOH_RS03425, FJOH_RS03430, FJOH_RS03435, FJOH_RS03440, FJOH_RS03445, FJOH_RS03450
Mixed, incl. Peptidase M3A/M3B, and Glucose/Sorbosone dehydrogenase: FJOH_RS02205, FJOH_RS02210, FJOH_RS02215, FJOH_RS02230, FJOH_RS02235, FJOH_RS02240, FJOH_RS02245
TonB-dependent outer membrane protein SusC/RagA, conserved site, and Starch-binding associating with outer membrane: FJOH_RS02110, FJOH_RS02115, FJOH_RS02120, rlmB, FJOH_RS02130, FJOH_RS04080, FJOH_RS04085, FJOH_RS04090, FJOH_RS06305, FJOH_RS06310, FJOH_RS06315, FJOH_RS06320, FJOH_RS08085, FJOH_RS08090, FJOH_RS08095, FJOH_RS08230, FJOH_RS09995, FJOH_RS10000, FJOH_RS10525, FJOH_RS10530, FJOH_RS10535, FJOH_RS10540, FJOH_RS10815, FJOH_RS10820, FJOH_RS14055, FJOH_RS14060, FJOH_RS16210, FJOH_RS16230, FJOH_RS16235, FJOH_RS16850, FJOH_RS16855, FJOH_RS20040, FJOH_RS20045, FJOH_RS20095, FJOH_RS20100, FJOH_RS20160, FJOH_RS20290, FJOH_RS21590, FJOH_RS21635, FJOH_RS21660, FJOH_RS21670, FJOH_RS21675, FJOH_RS21680, FJOH_RS21865, FJOH_RS21870, FJOH_RS22910, FJOH_RS22915, FJOH_RS22920, FJOH_RS22925, FJOH_RS22930, FJOH_RS23200, FJOH_RS23205, FJOH_RS23245, FJOH_RS23250, FJOH_RS23995, FJOH_RS24000, FJOH_RS24710, FJOH_RS24860, FJOH_RS24865
Starch-binding associating with outer membrane, and TonB-dependent outer membrane protein SusC/RagA, conserved site: FJOH_RS04080, FJOH_RS04085, FJOH_RS04090, FJOH_RS06305, FJOH_RS06310, FJOH_RS06315, FJOH_RS06320, FJOH_RS08085, FJOH_RS08090, FJOH_RS08095, FJOH_RS08230, FJOH_RS09995, FJOH_RS10000, FJOH_RS10525, FJOH_RS10530, FJOH_RS10535, FJOH_RS10540, FJOH_RS10815, FJOH_RS10820, FJOH_RS14055, FJOH_RS14060, FJOH_RS16210, FJOH_RS16230, FJOH_RS16235, FJOH_RS16850, FJOH_RS16855, FJOH_RS20040, FJOH_RS20045, FJOH_RS20095, FJOH_RS20100, FJOH_RS20160, FJOH_RS20290, FJOH_RS21590, FJOH_RS21635, FJOH_RS21660, FJOH_RS21670, FJOH_RS21675, FJOH_RS21680, FJOH_RS21865, FJOH_RS21870, FJOH_RS22910, FJOH_RS22915, FJOH_RS22920, FJOH_RS22925, FJOH_RS22930, FJOH_RS23200, FJOH_RS23205, FJOH_RS23245, FJOH_RS23250, FJOH_RS23995, FJOH_RS24000, FJOH_RS24710, FJOH_RS24860, FJOH_RS24865
Starch-binding associating with outer membrane, and TonB-dependent outer membrane protein SusC/RagA, conserved site: FJOH_RS04080, FJOH_RS04085, FJOH_RS04090, FJOH_RS06305, FJOH_RS06310, FJOH_RS06315, FJOH_RS06320, FJOH_RS08085, FJOH_RS08090, FJOH_RS08095, FJOH_RS08230, FJOH_RS09995, FJOH_RS10000, FJOH_RS10525, FJOH_RS10530, FJOH_RS10535, FJOH_RS10540, FJOH_RS10815, FJOH_RS10820, FJOH_RS14055, FJOH_RS14060, FJOH_RS16210, FJOH_RS16230, FJOH_RS16235, FJOH_RS16850, FJOH_RS16855, FJOH_RS20040, FJOH_RS20045, FJOH_RS20095, FJOH_RS20100, FJOH_RS20160, FJOH_RS20290, FJOH_RS21590, FJOH_RS21865, FJOH_RS21870, FJOH_RS22910, FJOH_RS22915, FJOH_RS22920, FJOH_RS22925, FJOH_RS22930, FJOH_RS23200, FJOH_RS23205, FJOH_RS23245, FJOH_RS23250, FJOH_RS23995, FJOH_RS24000, FJOH_RS24710, FJOH_RS24860, FJOH_RS24865
Starch-binding associating with outer membrane, and TonB-dependent outer membrane protein SusC/RagA, conserved site: FJOH_RS04080, FJOH_RS04085, FJOH_RS04090, FJOH_RS08085, FJOH_RS08090, FJOH_RS08095, FJOH_RS08230, FJOH_RS09995, FJOH_RS10000, FJOH_RS10815, FJOH_RS10820, FJOH_RS14055, FJOH_RS14060, FJOH_RS16230, FJOH_RS16235, FJOH_RS16850, FJOH_RS16855, FJOH_RS20040, FJOH_RS20045, FJOH_RS20095, FJOH_RS20100, FJOH_RS20160, FJOH_RS20290, FJOH_RS21590, FJOH_RS21865, FJOH_RS21870, FJOH_RS23200, FJOH_RS23205, FJOH_RS23245, FJOH_RS23250, FJOH_RS23995, FJOH_RS24000, FJOH_RS24710, FJOH_RS24860, FJOH_RS24865
Starch-binding associating with outer membrane, and TonB-dependent outer membrane protein SusC/RagA, conserved site: FJOH_RS04080, FJOH_RS04085, FJOH_RS04090, FJOH_RS08085, FJOH_RS08090, FJOH_RS08095, FJOH_RS10815, FJOH_RS10820, FJOH_RS14055, FJOH_RS14060, FJOH_RS16230, FJOH_RS16235, FJOH_RS16850, FJOH_RS16855, FJOH_RS20040, FJOH_RS20045, FJOH_RS20160, FJOH_RS20290, FJOH_RS21590, FJOH_RS21865, FJOH_RS21870, FJOH_RS23200, FJOH_RS23205, FJOH_RS23245, FJOH_RS23250, FJOH_RS23995, FJOH_RS24000, FJOH_RS24860, FJOH_RS24865
TonB-dependent outer membrane protein SusC/RagA, conserved site, and Starch-binding associating with outer membrane: FJOH_RS10815, FJOH_RS10820, FJOH_RS14055, FJOH_RS14060, FJOH_RS16230, FJOH_RS16235, FJOH_RS16850, FJOH_RS16855, FJOH_RS20040, FJOH_RS20045, FJOH_RS20160, FJOH_RS20290, FJOH_RS21865, FJOH_RS21870, FJOH_RS23200, FJOH_RS23205, FJOH_RS23245, FJOH_RS23250, FJOH_RS23995, FJOH_RS24000, FJOH_RS24860, FJOH_RS24865
DNA polymerase III complex: FJOH_RS05140, dnaE, holA, dnaX, FJOH_RS23405
TonB-dependent outer membrane protein SusC/RagA, conserved site, and Starch-binding associating with outer membrane: FJOH_RS10815, FJOH_RS10820, FJOH_RS14055, FJOH_RS14060, FJOH_RS20040, FJOH_RS20045, FJOH_RS21865, FJOH_RS21870, FJOH_RS23200, FJOH_RS23205, FJOH_RS23245, FJOH_RS23250, FJOH_RS23995, FJOH_RS24000, FJOH_RS24860, FJOH_RS24865
RagB/SusD domain, and TonB-dependent outer membrane protein SusC/RagA, conserved site: FJOH_RS21865, FJOH_RS21870, FJOH_RS23200, FJOH_RS23205, FJOH_RS24860, FJOH_RS24865
SusD-like 2, and TonB-dependent outer membrane protein SusC/RagA, conserved site: FJOH_RS14055, FJOH_RS14060, FJOH_RS23245, FJOH_RS23250, FJOH_RS23995, FJOH_RS24000
Mixed, incl. Proton-transporting V-type ATPase complex, and Secretin/TonB, short N-terminal domain: FJOH_RS16230, FJOH_RS16235, FJOH_RS16850, FJOH_RS16855, FJOH_RS20160, FJOH_RS20290
Mixed, incl. Y_Y_Y domain, and alpha-L-arabinofuranosidase activity: FJOH_RS04080, FJOH_RS04085, FJOH_RS04090, FJOH_RS08085, FJOH_RS08090, FJOH_RS08095, FJOH_RS21590
Mixed, incl. SusE outer membrane protein, and Glycoside hydrolase, family 5, conserved site: FJOH_RS06305, FJOH_RS06310, FJOH_RS06315, FJOH_RS06320, FJOH_RS10525, FJOH_RS10530, FJOH_RS10535, FJOH_RS10540, FJOH_RS16210, FJOH_RS22910, FJOH_RS22915, FJOH_RS22920, FJOH_RS22925, FJOH_RS22930
Mixed, incl. SusE outer membrane protein, and Domain of unknown function DUF6377: FJOH_RS22910, FJOH_RS22915, FJOH_RS22920, FJOH_RS22925, FJOH_RS22930
Mixed, incl. Glycoside hydrolase, family 5, conserved site, and Protein of unknown function DUF4861: FJOH_RS10525, FJOH_RS10530, FJOH_RS10535, FJOH_RS10540, FJOH_RS16210
Mixed, incl. Protein of unknown function DUF4861, and Glycosyl Hydrolase Family 88: FJOH_RS21635, FJOH_RS21660, FJOH_RS21670, FJOH_RS21675, FJOH_RS21680
Mixed, incl. RNA methyltransferase TrmH family, and Susd and RagB outer membrane lipoprotein: FJOH_RS02110, FJOH_RS02115, FJOH_RS02120, rlmB, FJOH_RS02130
Mixed, incl. Glycosyl hydrolases family 16, and Glycerophosphodiester phosphodiesterase domain: FJOH_RS07255, FJOH_RS12625, FJOH_RS12630, FJOH_RS12635, FJOH_RS12640, FJOH_RS12645, FJOH_RS12650, FJOH_RS18195, FJOH_RS18200, FJOH_RS18205, bglX, FJOH_RS18215, FJOH_RS18220, FJOH_RS18225, FJOH_RS18230, FJOH_RS18235, FJOH_RS21585
Mixed, incl. Phospholipase/Carboxylesterase, and Bacterial regulatory proteins, luxR family: FJOH_RS18200, bglX, FJOH_RS18215, FJOH_RS18220, FJOH_RS18225, FJOH_RS18230, FJOH_RS18235
Mixed, incl. Glycosyl hydrolases family 16, and Two component regulator three Y: FJOH_RS12625, FJOH_RS12630, FJOH_RS12635, FJOH_RS12640, FJOH_RS12645
Mixed, incl. Glycosyl hydrolase family 26, and Immunoglobulin E-set: FJOH_RS10160, FJOH_RS14145, FJOH_RS20005, FJOH_RS20010, FJOH_RS20015, FJOH_RS22220, FJOH_RS22370, FJOH_RS22375, FJOH_RS22380, FJOH_RS22385, FJOH_RS22390, FJOH_RS22395, FJOH_RS25570, FJOH_RS25575, FJOH_RS25580, FJOH_RS25585, FJOH_RS25590, FJOH_RS25595, FJOH_RS25600, FJOH_RS25605, FJOH_RS25610, FJOH_RS25615, FJOH_RS25620, FJOH_RS25650, FJOH_RS25655
Mixed, incl. Glycosyl hydrolase family 26, and Immunoglobulin E-set: FJOH_RS14145, FJOH_RS20005, FJOH_RS20010, FJOH_RS20015, FJOH_RS25575, FJOH_RS25580, FJOH_RS25585, FJOH_RS25590, FJOH_RS25595, FJOH_RS25600, FJOH_RS25605, FJOH_RS25610, FJOH_RS25615, FJOH_RS25620, FJOH_RS25650, FJOH_RS25655
Mixed, incl. Glycosyl hydrolase family 26, and Lactose permease-like: FJOH_RS14145, FJOH_RS25575, FJOH_RS25580, FJOH_RS25585, FJOH_RS25590, FJOH_RS25595, FJOH_RS25600, FJOH_RS25605, FJOH_RS25610, FJOH_RS25615, FJOH_RS25620
Glycosyl hydrolase family 26, and Glycoside hydrolase, family 5: FJOH_RS14145, FJOH_RS25595, FJOH_RS25605, FJOH_RS25610, FJOH_RS25615, FJOH_RS25620
